# LOC_Os08g33940 targets

Organism: Oryza sativa Japonica Group
Source: PlantRegMap

Genes with the motif in their promoter (1483):
ChrSy.fgenesh.gene.43, ChrSy.fgenesh.gene.6, ChrUn.fgenesh.gene.36, ChrUn.fgenesh.gene.95, DTE1, HCT1, KIN4A, LOC_Os01g01290, LOC_Os01g01770, LOC_Os01g02310, LOC_Os01g02390, LOC_Os01g02400, LOC_Os01g02830, LOC_Os01g02920, LOC_Os01g03940, LOC_Os01g04250, LOC_Os01g04324, LOC_Os01g04800, LOC_Os01g04960, LOC_Os01g05100, LOC_Os01g05650, LOC_Os01g05880, LOC_Os01g05940, LOC_Os01g06460, LOC_Os01g07150,
LOC_Os01g07240, LOC_Os01g07310, LOC_Os01g07750, LOC_Os01g07870, LOC_Os01g07880, LOC_Os01g08000, LOC_Os01g08570, LOC_Os01g08640, LOC_Os01g08950, LOC_Os01g09020, LOC_Os01g09370, LOC_Os01g09720, LOC_Os01g10000, LOC_Os01g10020, LOC_Os01g10080, LOC_Os01g10180, LOC_Os01g10580, LOC_Os01g10850, LOC_Os01g11190, LOC_Os01g11240, LOC_Os01g11580, LOC_Os01g11860, LOC_Os01g12220, LOC_Os01g12400, LOC_Os01g12460,
LOC_Os01g12490, LOC_Os01g12550, LOC_Os01g12560, LOC_Os01g12720, LOC_Os01g12860, LOC_Os01g12870, LOC_Os01g13200, LOC_Os01g13660, LOC_Os01g13810, LOC_Os01g14130, LOC_Os01g14220, LOC_Os01g14840, LOC_Os01g14980, LOC_Os01g15620, LOC_Os01g16146, LOC_Os01g17050, LOC_Os01g18080, LOC_Os01g18300, LOC_Os01g18320, LOC_Os01g18850, LOC_Os01g19170, LOC_Os01g19580, LOC_Os01g19600, LOC_Os01g19790, LOC_Os01g20760,
LOC_Os01g21680, LOC_Os01g21710, LOC_Os01g24030, LOC_Os01g24400, LOC_Os01g24550, LOC_Os01g25640, LOC_Os01g26070, LOC_Os01g27360, LOC_Os01g27750, LOC_Os01g27770, LOC_Os01g27820, LOC_Os01g28050, LOC_Os01g28490, LOC_Os01g28840, LOC_Os01g29280, LOC_Os01g29469, LOC_Os01g31690, LOC_Os01g32860, LOC_Os01g32920, LOC_Os01g33950, LOC_Os01g34260, LOC_Os01g34614, LOC_Os01g36950, LOC_Os01g37030, LOC_Os01g37325,
LOC_Os01g37460, LOC_Os01g37580, LOC_Os01g37800, LOC_Os01g38120, LOC_Os01g38130, LOC_Os01g38180, LOC_Os01g39190, LOC_Os01g39850, LOC_Os01g40230, LOC_Os01g40400, LOC_Os01g40420, LOC_Os01g40480, LOC_Os01g41240, LOC_Os01g41250, LOC_Os01g41820, LOC_Os01g42130, LOC_Os01g42234, LOC_Os01g42590, LOC_Os01g43080, LOC_Os01g43150, LOC_Os01g43410, LOC_Os01g43450, LOC_Os01g44960, LOC_Os01g45250, LOC_Os01g45970,
LOC_Os01g46030, LOC_Os01g46130, LOC_Os01g46932, LOC_Os01g47360, LOC_Os01g47810, LOC_Os01g48400, LOC_Os01g48420, LOC_Os01g48446, LOC_Os01g48560, LOC_Os01g48940, LOC_Os01g49440, LOC_Os01g49510, LOC_Os01g49529, LOC_Os01g49820, LOC_Os01g49830, LOC_Os01g50000, LOC_Os01g50310, LOC_Os01g50370, LOC_Os01g50690, LOC_Os01g51310, LOC_Os01g51490, LOC_Os01g54080, LOC_Os01g54210, LOC_Os01g55110, LOC_Os01g55170,
LOC_Os01g55540, LOC_Os01g55830, LOC_Os01g55870, LOC_Os01g57240, LOC_Os01g57720, LOC_Os01g57930, LOC_Os01g58440, LOC_Os01g58459, LOC_Os01g58800, LOC_Os01g59180, LOC_Os01g59530, LOC_Os01g59680, LOC_Os01g59740, LOC_Os01g59819, LOC_Os01g60800, LOC_Os01g61190, LOC_Os01g61560, LOC_Os01g61710, LOC_Os01g61890, LOC_Os01g62020, LOC_Os01g62070, LOC_Os01g62290, LOC_Os01g65340, LOC_Os01g65410, LOC_Os01g65440,
LOC_Os01g65820, LOC_Os01g65830, LOC_Os01g65850, LOC_Os01g65900, LOC_Os01g66030, LOC_Os01g66040, LOC_Os01g66100, LOC_Os01g66280, LOC_Os01g66520, LOC_Os01g66720, LOC_Os01g67010, LOC_Os01g67770, LOC_Os01g67790, LOC_Os01g68300, LOC_Os01g68720, LOC_Os01g68930, LOC_Os01g69070, LOC_Os01g69980, LOC_Os01g70110, LOC_Os01g70220, LOC_Os01g70470, LOC_Os01g70525, LOC_Os01g71020, LOC_Os01g71670, LOC_Os01g71970,
LOC_Os01g71980, LOC_Os01g72009, LOC_Os01g72230, LOC_Os01g72500, LOC_Os01g72690, LOC_Os01g72740, LOC_Os01g73690, LOC_Os01g73990, LOC_Os02g01980, LOC_Os02g02920, LOC_Os02g03330, LOC_Os02g04050, LOC_Os02g04320, LOC_Os02g04440, LOC_Os02g04860, LOC_Os02g04870, LOC_Os02g05000, LOC_Os02g05480, LOC_Os02g05840, LOC_Os02g06290, LOC_Os02g06640, LOC_Os02g07400, LOC_Os02g07410, LOC_Os02g07820, LOC_Os02g08150,
LOC_Os02g08410, LOC_Os02g08540, LOC_Os02g09050, LOC_Os02g09080, LOC_Os02g09100, LOC_Os02g09210, LOC_Os02g09630, LOC_Os02g09690, LOC_Os02g09750, LOC_Os02g09770, LOC_Os02g09890, LOC_Os02g10090, LOC_Os02g12470, LOC_Os02g12720, LOC_Os02g13600, LOC_Os02g13940, LOC_Os02g14120, LOC_Os02g14320, LOC_Os02g14620, LOC_Os02g14910, LOC_Os02g15350, LOC_Os02g15620, LOC_Os02g15990, LOC_Os02g16570, LOC_Os02g16600,
LOC_Os02g17240, LOC_Os02g17660, LOC_Os02g17710, LOC_Os02g18430, LOC_Os02g18440, LOC_Os02g18800, LOC_Os02g19200, LOC_Os02g19290, LOC_Os02g19420, LOC_Os02g19470, LOC_Os02g20830, LOC_Os02g20850, LOC_Os02g21490, LOC_Os02g21920, LOC_Os02g22110, LOC_Os02g22210, LOC_Os02g22410, LOC_Os02g22530, LOC_Os02g23900, LOC_Os02g24570, LOC_Os02g25020, LOC_Os02g25860, LOC_Os02g26570, LOC_Os02g26700, LOC_Os02g26870,
LOC_Os02g27320, LOC_Os02g27900, LOC_Os02g27920, LOC_Os02g29380, LOC_Os02g29520, LOC_Os02g30060, LOC_Os02g30320, LOC_Os02g32110, LOC_Os02g32250, LOC_Os02g32490, LOC_Os02g32570, LOC_Os02g32990, LOC_Os02g33230, LOC_Os02g33944, LOC_Os02g34140, LOC_Os02g35020, LOC_Os02g35730, LOC_Os02g36360, LOC_Os02g36749, LOC_Os02g36960, LOC_Os02g36990, LOC_Os02g37000, LOC_Os02g37020, LOC_Os02g37654, LOC_Os02g38290,
LOC_Os02g39200, LOC_Os02g39290, LOC_Os02g39300, LOC_Os02g39360, LOC_Os02g39480, LOC_Os02g39580, LOC_Os02g39730, LOC_Os02g39740, LOC_Os02g40080, LOC_Os02g40440, LOC_Os02g41530, LOC_Os02g41670, LOC_Os02g41800, LOC_Os02g41954, LOC_Os02g42700, LOC_Os02g42710, LOC_Os02g42720, LOC_Os02g43340, LOC_Os02g43640, LOC_Os02g44280, LOC_Os02g44300, LOC_Os02g45010, LOC_Os02g45130, LOC_Os02g45360, LOC_Os02g45670,
LOC_Os02g46650, LOC_Os02g46980, LOC_Os02g47110, LOC_Os02g47600, LOC_Os02g48150, LOC_Os02g48480, LOC_Os02g48800, LOC_Os02g49260, LOC_Os02g50100, LOC_Os02g50810, LOC_Os02g50830, LOC_Os02g50870, LOC_Os02g51040, LOC_Os02g51670, LOC_Os02g51750, LOC_Os02g51810, LOC_Os02g52120, LOC_Os02g52650, LOC_Os02g52720, LOC_Os02g52744, LOC_Os02g54280, LOC_Os02g54330, LOC_Os02g54624, LOC_Os02g54760, LOC_Os02g54820,
LOC_Os02g55080, LOC_Os02g55220, LOC_Os02g55470, LOC_Os02g55530, LOC_Os02g56100, LOC_Os02g56270, LOC_Os02g56570, LOC_Os02g56620, LOC_Os02g56670, LOC_Os02g57270, LOC_Os02g57960, LOC_Os03g01150, LOC_Os03g01660, LOC_Os03g01980, LOC_Os03g02514, LOC_Os03g03190, LOC_Os03g03260, LOC_Os03g04000, LOC_Os03g05360, LOC_Os03g06090, LOC_Os03g06280, LOC_Os03g06290, LOC_Os03g06330, LOC_Os03g06580, LOC_Os03g06705,
LOC_Os03g06790, LOC_Os03g06840, LOC_Os03g06850, LOC_Os03g07200, LOC_Os03g07480, LOC_Os03g07810, LOC_Os03g08100, LOC_Os03g08640, LOC_Os03g08740, LOC_Os03g08890, LOC_Os03g09080, LOC_Os03g09850, LOC_Os03g10030, LOC_Os03g10360, LOC_Os03g11335, LOC_Os03g11350, LOC_Os03g11560, LOC_Os03g12000, LOC_Os03g12820, LOC_Os03g12840, LOC_Os03g13050, LOC_Os03g13510, LOC_Os03g13960, LOC_Os03g14460, LOC_Os03g14690,
LOC_Os03g14880, LOC_Os03g15070, LOC_Os03g15180, LOC_Os03g15420, LOC_Os03g16700, LOC_Os03g16920, LOC_Os03g17020, LOC_Os03g17180, LOC_Os03g18330, LOC_Os03g19230, LOC_Os03g19480, LOC_Os03g19550, LOC_Os03g20290, LOC_Os03g20430, LOC_Os03g20560, LOC_Os03g20580, LOC_Os03g20650, LOC_Os03g21350, LOC_Os03g21710, LOC_Os03g21830, LOC_Os03g22290, LOC_Os03g22330, LOC_Os03g23030, LOC_Os03g24090, LOC_Os03g24180,
LOC_Os03g24184, LOC_Os03g24360, LOC_Os03g24450, LOC_Os03g24600, LOC_Os03g24710, LOC_Os03g24730, LOC_Os03g25210, LOC_Os03g25270, LOC_Os03g25450, LOC_Os03g26460, LOC_Os03g26470, LOC_Os03g27010, LOC_Os03g27230, LOC_Os03g27880, LOC_Os03g27890, LOC_Os03g27980, LOC_Os03g28110, LOC_Os03g30410, LOC_Os03g32010, LOC_Os03g32140, LOC_Os03g33950, LOC_Os03g35430, LOC_Os03g36740, LOC_Os03g38170, LOC_Os03g38820,
LOC_Os03g39300, LOC_Os03g39610, LOC_Os03g39640, LOC_Os03g39880, LOC_Os03g40180, LOC_Os03g40700, LOC_Os03g41330, LOC_Os03g41390, LOC_Os03g41460, LOC_Os03g41640, LOC_Os03g41940, LOC_Os03g42510, LOC_Os03g42630, LOC_Os03g42650, LOC_Os03g42910, LOC_Os03g44500, LOC_Os03g45290, LOC_Os03g45340, LOC_Os03g45410, LOC_Os03g45440, LOC_Os03g46940, LOC_Os03g47246, LOC_Os03g47470, LOC_Os03g47800, LOC_Os03g47990,
LOC_Os03g48040, LOC_Os03g48180, LOC_Os03g48380, LOC_Os03g48730, LOC_Os03g49840, LOC_Os03g49890, LOC_Os03g49940, LOC_Os03g50230, LOC_Os03g50510, LOC_Os03g50710, LOC_Os03g50780, LOC_Os03g50870, LOC_Os03g51150, LOC_Os03g51640, LOC_Os03g51970, LOC_Os03g52670, LOC_Os03g52740, LOC_Os03g52860, LOC_Os03g52950, LOC_Os03g53140, LOC_Os03g53280, LOC_Os03g53590, LOC_Os03g53750, LOC_Os03g54084, LOC_Os03g54950,
LOC_Os03g55320, LOC_Os03g55540, LOC_Os03g55690, LOC_Os03g55960, LOC_Os03g56080, LOC_Os03g56360, LOC_Os03g56530, LOC_Os03g56676, LOC_Os03g56782, LOC_Os03g57290, LOC_Os03g57360, LOC_Os03g57560, LOC_Os03g58040, LOC_Os03g58350, LOC_Os03g58820, LOC_Os03g59170, LOC_Os03g59430, LOC_Os03g60180, LOC_Os03g60260, LOC_Os03g60340, LOC_Os03g60350, LOC_Os03g60850, LOC_Os03g62330, LOC_Os03g62780, LOC_Os03g62830,
LOC_Os03g63210, LOC_Os03g63330, LOC_Os03g63360, LOC_Os03g63480, LOC_Os03g63550, LOC_Os03g63554, LOC_Os03g63620, LOC_Os03g63630, LOC_Os03g63690, LOC_Os03g63700, LOC_Os03g64400, LOC_Os04g01240, LOC_Os04g01280, LOC_Os04g01490, LOC_Os04g02350, LOC_Os04g02490, LOC_Os04g02640, LOC_Os04g04020, LOC_Os04g04330, LOC_Os04g05010, LOC_Os04g05570, LOC_Os04g09800, LOC_Os04g09980, LOC_Os04g10480, LOC_Os04g10600,
LOC_Os04g10950, LOC_Os04g11570, LOC_Os04g11820, LOC_Os04g12010, LOC_Os04g12700, LOC_Os04g12880, LOC_Os04g13280, LOC_Os04g15870, LOC_Os04g15920, LOC_Os04g16450, LOC_Os04g18020, LOC_Os04g19140, LOC_Os04g19190, LOC_Os04g19620, LOC_Os04g19950, LOC_Os04g20280, LOC_Os04g20290, LOC_Os04g20320, LOC_Os04g22370, LOC_Os04g23319, LOC_Os04g23330, LOC_Os04g26060, LOC_Os04g26910, LOC_Os04g26960, LOC_Os04g27300,
LOC_Os04g27350, LOC_Os04g28660, LOC_Os04g28720, LOC_Os04g29090, LOC_Os04g29190, LOC_Os04g29840, LOC_Os04g30040, LOC_Os04g30320, LOC_Os04g31090, LOC_Os04g32050, LOC_Os04g32280, LOC_Os04g32510, LOC_Os04g32870, LOC_Os04g32880, LOC_Os04g33500, LOC_Os04g34190, LOC_Os04g34270, LOC_Os04g34330, LOC_Os04g34400, LOC_Os04g34490, LOC_Os04g34960, LOC_Os04g35080, LOC_Os04g35160, LOC_Os04g35930, LOC_Os04g36040,
LOC_Os04g37480, LOC_Os04g37700, LOC_Os04g38630, LOC_Os04g39190, LOC_Os04g39510, LOC_Os04g40000, LOC_Os04g40030, LOC_Os04g40650, LOC_Os04g40680, LOC_Os04g40820, LOC_Os04g41238, LOC_Os04g41340, LOC_Os04g41730, LOC_Os04g42290, LOC_Os04g42930, LOC_Os04g43340, LOC_Os04g43420, LOC_Os04g43450, LOC_Os04g43800, LOC_Os04g43824, LOC_Os04g45050, LOC_Os04g46580, LOC_Os04g46700, LOC_Os04g46980, LOC_Os04g47440,
LOC_Os04g47680, LOC_Os04g47750, LOC_Os04g47790, LOC_Os04g48050, LOC_Os04g48310, LOC_Os04g48470, LOC_Os04g48500, LOC_Os04g48530, LOC_Os04g48800, LOC_Os04g49230, LOC_Os04g49394, LOC_Os04g50060, LOC_Os04g50810, LOC_Os04g50930, LOC_Os04g51166, LOC_Os04g51480, LOC_Os04g51870, LOC_Os04g52090, LOC_Os04g52164, LOC_Os04g52390, LOC_Os04g52700, LOC_Os04g53200, LOC_Os04g53250, LOC_Os04g53340, LOC_Os04g53640,
LOC_Os04g53820, LOC_Os04g54240, LOC_Os04g54870, LOC_Os04g55130, LOC_Os04g55520, LOC_Os04g55820, LOC_Os04g55960, LOC_Os04g56370, LOC_Os04g56380, LOC_Os04g56690, LOC_Os04g56710, LOC_Os04g57750, LOC_Os04g57830, LOC_Os04g58070, LOC_Os04g58880, LOC_Os04g59130, LOC_Os04g59460, LOC_Os05g01010, LOC_Os05g01675, LOC_Os05g02580, LOC_Os05g02990, LOC_Os05g03100, LOC_Os05g03140, LOC_Os05g03240, LOC_Os05g03250,
LOC_Os05g03690, LOC_Os05g04120, LOC_Os05g04130, LOC_Os05g04410, LOC_Os05g04490, LOC_Os05g04680, LOC_Os05g05260, LOC_Os05g05440, LOC_Os05g05750, LOC_Os05g05860, LOC_Os05g06760, LOC_Os05g06840, LOC_Os05g06910, LOC_Os05g07990, LOC_Os05g08570, LOC_Os05g09260, LOC_Os05g09360, LOC_Os05g09728, LOC_Os05g10470, LOC_Os05g12220, LOC_Os05g12560, LOC_Os05g13580, LOC_Os05g13630, LOC_Os05g14370, LOC_Os05g14590,
LOC_Os05g16500, LOC_Os05g16560, LOC_Os05g16760, LOC_Os05g16840, LOC_Os05g19500, LOC_Os05g20050, LOC_Os05g20070, LOC_Os05g20350, LOC_Os05g22560, LOC_Os05g23130, LOC_Os05g24010, LOC_Os05g24930, LOC_Os05g25450, LOC_Os05g26230, LOC_Os05g27240, LOC_Os05g27720, LOC_Os05g27960, LOC_Os05g28150, LOC_Os05g28720, LOC_Os05g28730, LOC_Os05g29090, LOC_Os05g29100, LOC_Os05g29130, LOC_Os05g29150, LOC_Os05g29735,
LOC_Os05g29870, LOC_Os05g30240, LOC_Os05g30500, LOC_Os05g31510, LOC_Os05g31720, LOC_Os05g31770, LOC_Os05g32690, LOC_Os05g32880, LOC_Os05g33240, LOC_Os05g33850, LOC_Os05g34100, LOC_Os05g34210, LOC_Os05g34500, LOC_Os05g34700, LOC_Os05g35220, LOC_Os05g36120, LOC_Os05g36184, LOC_Os05g36900, LOC_Os05g39170, LOC_Os05g39350, LOC_Os05g39400, LOC_Os05g40240, LOC_Os05g41440, LOC_Os05g41670, LOC_Os05g42000,
LOC_Os05g42290, LOC_Os05g44420, LOC_Os05g44600, LOC_Os05g45440, LOC_Os05g45820, LOC_Os05g45920, LOC_Os05g45940, LOC_Os05g45954, LOC_Os05g47580, LOC_Os05g47870, LOC_Os05g48600, LOC_Os05g49590, LOC_Os05g49600, LOC_Os05g49800, LOC_Os05g50200, LOC_Os05g50370, LOC_Os05g50490, LOC_Os05g50720, LOC_Os05g51500, LOC_Os06g01230, LOC_Os06g01270, LOC_Os06g01390, LOC_Os06g01630, LOC_Os06g02090, LOC_Os06g02170,
LOC_Os06g02440, LOC_Os06g02590, LOC_Os06g02860, LOC_Os06g03030, LOC_Os06g03090, LOC_Os06g03160, LOC_Os06g03420, LOC_Os06g03560, LOC_Os06g03660, LOC_Os06g03820, LOC_Os06g04020, LOC_Os06g04070, LOC_Os06g04280, LOC_Os06g04590, LOC_Os06g04790, LOC_Os06g05080, LOC_Os06g06090, LOC_Os06g07230, LOC_Os06g08060, LOC_Os06g08650, LOC_Os06g08950, LOC_Os06g09610, LOC_Os06g10160, LOC_Os06g10170, LOC_Os06g10470,
LOC_Os06g10520, LOC_Os06g10650, LOC_Os06g11070, LOC_Os06g11920, LOC_Os06g12070, LOC_Os06g12400, LOC_Os06g12700, LOC_Os06g13290, LOC_Os06g13850, LOC_Os06g13990, LOC_Os06g14040, LOC_Os06g14490, LOC_Os06g14540, LOC_Os06g15360, LOC_Os06g15550, LOC_Os06g15840, LOC_Os06g16250, LOC_Os06g16750, LOC_Os06g19140, LOC_Os06g19610, LOC_Os06g20090, LOC_Os06g20560, LOC_Os06g20740, LOC_Os06g20850, LOC_Os06g21930,
LOC_Os06g23090, LOC_Os06g24200, LOC_Os06g24404, LOC_Os06g24630, LOC_Os06g25910, LOC_Os06g27620, LOC_Os06g28260, LOC_Os06g28670, LOC_Os06g28820, LOC_Os06g29380, LOC_Os06g29600, LOC_Os06g29880, LOC_Os06g32660, LOC_Os06g34270, LOC_Os06g34360, LOC_Os06g34730, LOC_Os06g34950, LOC_Os06g35050, LOC_Os06g35760, LOC_Os06g35830, LOC_Os06g36000, LOC_Os06g36020, LOC_Os06g36030, LOC_Os06g37010, LOC_Os06g37030,
LOC_Os06g37944, LOC_Os06g38115, LOC_Os06g38294, LOC_Os06g38940, LOC_Os06g38950, LOC_Os06g39530, LOC_Os06g39590, LOC_Os06g40210, LOC_Os06g40490, LOC_Os06g40680, LOC_Os06g41790, LOC_Os06g42020, LOC_Os06g42150, LOC_Os06g42840, LOC_Os06g43000, LOC_Os06g43170, LOC_Os06g43710, LOC_Os06g44320, LOC_Os06g44670, LOC_Os06g45160, LOC_Os06g45370, LOC_Os06g45540, LOC_Os06g45700, LOC_Os06g45990, LOC_Os06g46230,
LOC_Os06g47440, LOC_Os06g47600, LOC_Os06g47810, LOC_Os06g47850, LOC_Os06g49010, LOC_Os06g49060, LOC_Os06g49100, LOC_Os06g49890, LOC_Os06g50030, LOC_Os06g50080, LOC_Os06g50100, LOC_Os06g51430, LOC_Os07g01300, LOC_Os07g01310, LOC_Os07g01340, LOC_Os07g01670, LOC_Os07g04070, LOC_Os07g05480, LOC_Os07g05500, LOC_Os07g05600, LOC_Os07g05620, LOC_Os07g05880, LOC_Os07g06210, LOC_Os07g06230, LOC_Os07g06325,
LOC_Os07g07280, LOC_Os07g07620, LOC_Os07g07680, LOC_Os07g10020, LOC_Os07g10190, LOC_Os07g10870, LOC_Os07g11310, LOC_Os07g11540, LOC_Os07g11780, LOC_Os07g12480, LOC_Os07g12510, LOC_Os07g12650, LOC_Os07g12660, LOC_Os07g12810, LOC_Os07g13530, LOC_Os07g14820, LOC_Os07g15530, LOC_Os07g16810, LOC_Os07g17184, LOC_Os07g20530, LOC_Os07g20950, LOC_Os07g22330, LOC_Os07g22880, LOC_Os07g23140, LOC_Os07g23740,
LOC_Os07g23790, LOC_Os07g24080, LOC_Os07g24180, LOC_Os07g24310, LOC_Os07g24900, LOC_Os07g25680, LOC_Os07g27940, LOC_Os07g28880, LOC_Os07g28980, LOC_Os07g29360, LOC_Os07g30010, LOC_Os07g30600, LOC_Os07g30690, LOC_Os07g30760, LOC_Os07g30980, LOC_Os07g31000, LOC_Os07g31200, LOC_Os07g31244, LOC_Os07g31270, LOC_Os07g32420, LOC_Os07g32630, LOC_Os07g34210, LOC_Os07g35140, LOC_Os07g36270, LOC_Os07g36460,
LOC_Os07g36700, LOC_Os07g38530, LOC_Os07g38740, LOC_Os07g38950, LOC_Os07g39180, LOC_Os07g39200, LOC_Os07g39590, LOC_Os07g39660, LOC_Os07g39670, LOC_Os07g39690, LOC_Os07g39900, LOC_Os07g39960, LOC_Os07g40560, LOC_Os07g40860, LOC_Os07g41220, LOC_Os07g41600, LOC_Os07g41630, LOC_Os07g42540, LOC_Os07g42580, LOC_Os07g42626, LOC_Os07g42714, LOC_Os07g43350, LOC_Os07g43710, LOC_Os07g44330, LOC_Os07g44660,
LOC_Os07g45870, LOC_Os07g45980, LOC_Os07g46420, LOC_Os07g46940, LOC_Os07g47040, LOC_Os07g47080, LOC_Os07g47240, LOC_Os07g47270, LOC_Os07g47290, LOC_Os07g48229, LOC_Os07g48290, LOC_Os07g48340, LOC_Os07g48480, LOC_Os07g48640, LOC_Os07g49100, LOC_Os07g49290, LOC_Os07g49300, LOC_Os07g49310, LOC_Os07g49390, LOC_Os08g01090, LOC_Os08g01230, LOC_Os08g01270, LOC_Os08g01500, LOC_Os08g01910, LOC_Os08g03400,
LOC_Os08g03660, LOC_Os08g03780, LOC_Os08g03820, LOC_Os08g04350, LOC_Os08g04560, LOC_Os08g05080, LOC_Os08g05150, LOC_Os08g06820, LOC_Os08g06860, LOC_Os08g07340, LOC_Os08g07370, LOC_Os08g07440, LOC_Os08g07800, LOC_Os08g09240, LOC_Os08g10450, LOC_Os08g10580, LOC_Os08g13330, LOC_Os08g13340, LOC_Os08g13350, LOC_Os08g13430, LOC_Os08g13800, LOC_Os08g14220, LOC_Os08g14340, LOC_Os08g14570, LOC_Os08g14830,
LOC_Os08g15390, LOC_Os08g16010, LOC_Os08g16359, LOC_Os08g16930, LOC_Os08g17294, LOC_Os08g17860, LOC_Os08g20200, LOC_Os08g20440, LOC_Os08g20644, LOC_Os08g21250, LOC_Os08g21500, LOC_Os08g22250, LOC_Os08g23040, LOC_Os08g25430, LOC_Os08g25580, LOC_Os08g25640, LOC_Os08g27210, LOC_Os08g27570, LOC_Os08g27590, LOC_Os08g28680, LOC_Os08g28700, LOC_Os08g28810, LOC_Os08g29380, LOC_Os08g29580, LOC_Os08g29880,
LOC_Os08g30510, LOC_Os08g30620, LOC_Os08g30820, LOC_Os08g30900, LOC_Os08g31080, LOC_Os08g32100, LOC_Os08g33100, LOC_Os08g33500, LOC_Os08g34000, LOC_Os08g34300, LOC_Os08g34500, LOC_Os08g34940, LOC_Os08g35150, LOC_Os08g35480, LOC_Os08g36490, LOC_Os08g36590, LOC_Os08g36760, LOC_Os08g37380, LOC_Os08g38060, LOC_Os08g38980, LOC_Os08g39030, LOC_Os08g39140, LOC_Os08g39450, LOC_Os08g39730, LOC_Os08g40940,
LOC_Os08g41110, LOC_Os08g41530, LOC_Os08g41540, LOC_Os08g41550, LOC_Os08g41620, LOC_Os08g42380, LOC_Os08g42390, LOC_Os08g42480, LOC_Os08g42530, LOC_Os08g42930, LOC_Os08g43140, LOC_Os08g43270, LOC_Os08g43350, LOC_Os08g44050, LOC_Os08g44210, LOC_Os08g44310, LOC_Os09g03090, LOC_Os09g03510, LOC_Os09g03800, LOC_Os09g04170, LOC_Os09g04580, LOC_Os09g06350, LOC_Os09g07120, LOC_Os09g07764, LOC_Os09g07910,
LOC_Os09g07920, LOC_Os09g07980, LOC_Os09g08330, LOC_Os09g09160, LOC_Os09g09290, LOC_Os09g13280, LOC_Os09g13550, LOC_Os09g13780, LOC_Os09g15100, LOC_Os09g16130, LOC_Os09g17280, LOC_Os09g17820, LOC_Os09g18000, LOC_Os09g18190, LOC_Os09g18300, LOC_Os09g18350, LOC_Os09g19930, LOC_Os09g20020, LOC_Os09g20860, LOC_Os09g20880, LOC_Os09g21180, LOC_Os09g21440, LOC_Os09g21570, LOC_Os09g22140, LOC_Os09g22400,
LOC_Os09g22450, LOC_Os09g23084, LOC_Os09g24220, LOC_Os09g24720, LOC_Os09g24800, LOC_Os09g24820, LOC_Os09g25290, LOC_Os09g25310, LOC_Os09g25660, LOC_Os09g25760, LOC_Os09g25880, LOC_Os09g26820, LOC_Os09g27080, LOC_Os09g27730, LOC_Os09g27850, LOC_Os09g27950, LOC_Os09g28060, LOC_Os09g29200, LOC_Os09g29460, LOC_Os09g30330, LOC_Os09g32300, LOC_Os09g32320, LOC_Os09g32690, LOC_Os09g33500, LOC_Os09g35750,
LOC_Os09g35910, LOC_Os09g36350, LOC_Os09g37012, LOC_Os09g37550, LOC_Os09g38710, LOC_Os09g38750, LOC_Os09g38755, LOC_Os09g39080, LOC_Os09g39380, LOC_Os09g39810, LOC_Os10g01110, LOC_Os10g01620, LOC_Os10g01690, LOC_Os10g01720, LOC_Os10g02100, LOC_Os10g03540, LOC_Os10g03570, LOC_Os10g05280, LOC_Os10g05660, LOC_Os10g05740, LOC_Os10g07290, LOC_Os10g07584, LOC_Os10g07598, LOC_Os10g07978, LOC_Os10g08702,
LOC_Os10g09240, LOC_Os10g09680, LOC_Os10g09684, LOC_Os10g10080, LOC_Os10g11860, LOC_Os10g12030, LOC_Os10g12570, LOC_Os10g13660, LOC_Os10g13710, LOC_Os10g16390, LOC_Os10g16974, LOC_Os10g17000, LOC_Os10g17280, LOC_Os10g17290, LOC_Os10g17390, LOC_Os10g17910, LOC_Os10g18750, LOC_Os10g19330, LOC_Os10g19810, LOC_Os10g19910, LOC_Os10g20230, LOC_Os10g20240, LOC_Os10g20460, LOC_Os10g20880, LOC_Os10g21160,
LOC_Os10g21760, LOC_Os10g21940, LOC_Os10g22180, LOC_Os10g22980, LOC_Os10g22990, LOC_Os10g24770, LOC_Os10g24954, LOC_Os10g25150, LOC_Os10g25180, LOC_Os10g25830, LOC_Os10g26420, LOC_Os10g26750, LOC_Os10g27220, LOC_Os10g27310, LOC_Os10g27330, LOC_Os10g27400, LOC_Os10g27990, LOC_Os10g28254, LOC_Os10g28420, LOC_Os10g28650, LOC_Os10g29660, LOC_Os10g30280, LOC_Os10g30510, LOC_Os10g30910, LOC_Os10g31030,
LOC_Os10g31520, LOC_Os10g31630, LOC_Os10g32444, LOC_Os10g32940, LOC_Os10g33070, LOC_Os10g33840, LOC_Os10g34120, LOC_Os10g35060, LOC_Os10g35070, LOC_Os10g35670, LOC_Os10g36000, LOC_Os10g37180, LOC_Os10g37370, LOC_Os10g38360, LOC_Os10g38860, LOC_Os10g38954, LOC_Os10g38970, LOC_Os10g39044, LOC_Os10g39200, LOC_Os10g39930, LOC_Os10g40530, LOC_Os10g40550, LOC_Os10g40555, LOC_Os10g40680, LOC_Os10g41490,
LOC_Os10g41770, LOC_Os10g41800, LOC_Os10g41999, LOC_Os10g42100, LOC_Os10g42830, LOC_Os11g01200, LOC_Os11g01550, LOC_Os11g01620, LOC_Os11g02330, LOC_Os11g02389, LOC_Os11g02400, LOC_Os11g02424, LOC_Os11g02940, LOC_Os11g03300, LOC_Os11g04210, LOC_Os11g04870, LOC_Os11g04880, LOC_Os11g04900, LOC_Os11g04920, LOC_Os11g04970, LOC_Os11g05510, LOC_Os11g05880, LOC_Os11g06200, LOC_Os11g06830, LOC_Os11g06860,
LOC_Os11g07890, LOC_Os11g08080, LOC_Os11g09180, LOC_Os11g09510, LOC_Os11g10030, LOC_Os11g10230, LOC_Os11g10550, LOC_Os11g10820, LOC_Os11g10850, LOC_Os11g11210, LOC_Os11g11270, LOC_Os11g11880, LOC_Os11g14740, LOC_Os11g16970, LOC_Os11g17060, LOC_Os11g17740, LOC_Os11g17930, LOC_Os11g18194, LOC_Os11g18900, LOC_Os11g18947, LOC_Os11g23030, LOC_Os11g24070, LOC_Os11g24980, LOC_Os11g25550, LOC_Os11g26090,
LOC_Os11g26500, LOC_Os11g26860, LOC_Os11g27010, LOC_Os11g27530, LOC_Os11g28280, LOC_Os11g28530, LOC_Os11g29380, LOC_Os11g29720, LOC_Os11g30560, LOC_Os11g31710, LOC_Os11g31950, LOC_Os11g32110, LOC_Os11g32510, LOC_Os11g33250, LOC_Os11g34460, LOC_Os11g34700, LOC_Os11g34730, LOC_Os11g35310, LOC_Os11g35320, LOC_Os11g35880, LOC_Os11g36070, LOC_Os11g36340, LOC_Os11g36740, LOC_Os11g36860, LOC_Os11g37140,
LOC_Os11g37200, LOC_Os11g37270, LOC_Os11g37490, LOC_Os11g38170, LOC_Os11g38200, LOC_Os11g38462, LOC_Os11g38580, LOC_Os11g38670, LOC_Os11g38750, LOC_Os11g38810, LOC_Os11g39110, LOC_Os11g39190, LOC_Os11g39430, LOC_Os11g39840, LOC_Os11g40249, LOC_Os11g40284, LOC_Os11g40380, LOC_Os11g41510, LOC_Os11g42160, LOC_Os11g42340, LOC_Os11g42400, LOC_Os11g43320, LOC_Os11g43450, LOC_Os11g43560, LOC_Os11g43600,
LOC_Os11g43650, LOC_Os11g44180, LOC_Os11g44510, LOC_Os11g45600, LOC_Os11g45610, LOC_Os11g45780, LOC_Os11g46100, LOC_Os11g46870, LOC_Os11g47680, LOC_Os11g48064, LOC_Os12g01200, LOC_Os12g01530, LOC_Os12g01550, LOC_Os12g02094, LOC_Os12g02290, LOC_Os12g02310, LOC_Os12g02320, LOC_Os12g02330, LOC_Os12g02340, LOC_Os12g02589, LOC_Os12g02660, LOC_Os12g02770, LOC_Os12g02810, LOC_Os12g03540, LOC_Os12g04170,
LOC_Os12g05250, LOC_Os12g05760, LOC_Os12g06270, LOC_Os12g06440, LOC_Os12g06560, LOC_Os12g07500, LOC_Os12g07640, LOC_Os12g07880, LOC_Os12g07910, LOC_Os12g08100, LOC_Os12g08280, LOC_Os12g09150, LOC_Os12g09180, LOC_Os12g09360, LOC_Os12g10530, LOC_Os12g11970, LOC_Os12g12170, LOC_Os12g12210, LOC_Os12g12250, LOC_Os12g12514, LOC_Os12g12680, LOC_Os12g12880, LOC_Os12g12910, LOC_Os12g13540, LOC_Os12g14900,
LOC_Os12g15370, LOC_Os12g15520, LOC_Os12g16100, LOC_Os12g16490, LOC_Os12g16530, LOC_Os12g16600, LOC_Os12g16720, LOC_Os12g16800, LOC_Os12g17950, LOC_Os12g18630, LOC_Os12g18729, LOC_Os12g21500, LOC_Os12g21789, LOC_Os12g22070, LOC_Os12g22270, LOC_Os12g22940, LOC_Os12g23090, LOC_Os12g23540, LOC_Os12g23700, LOC_Os12g23810, LOC_Os12g24380, LOC_Os12g24530, LOC_Os12g25120, LOC_Os12g25360, LOC_Os12g26160,
LOC_Os12g26204, LOC_Os12g26510, LOC_Os12g26520, LOC_Os12g26540, LOC_Os12g27070, LOC_Os12g28550, LOC_Os12g28720, LOC_Os12g28770, LOC_Os12g29290, LOC_Os12g29320, LOC_Os12g29480, LOC_Os12g29520, LOC_Os12g29660, LOC_Os12g29670, LOC_Os12g29760, LOC_Os12g29830, LOC_Os12g29890, LOC_Os12g30730, LOC_Os12g30900, LOC_Os12g31140, LOC_Os12g31810, LOC_Os12g31830, LOC_Os12g32640, LOC_Os12g33194, LOC_Os12g34360,
LOC_Os12g34580, LOC_Os12g34590, LOC_Os12g34802, LOC_Os12g35270, LOC_Os12g36170, LOC_Os12g36750, LOC_Os12g36950, LOC_Os12g37030, LOC_Os12g37650, LOC_Os12g37870, LOC_Os12g38110, LOC_Os12g38810, LOC_Os12g38870, LOC_Os12g38920, LOC_Os12g39080, LOC_Os12g39640, LOC_Os12g39990, LOC_Os12g40120, LOC_Os12g40720, LOC_Os12g40760, LOC_Os12g40800, LOC_Os12g40890, LOC_Os12g41050, LOC_Os12g41140, LOC_Os12g41900,
LOC_Os12g42310, LOC_Os12g42370, LOC_Os12g42650, LOC_Os12g42820, LOC_Os12g42884, LOC_Os12g43290, LOC_Os12g43300, LPR1
